Glycerol degradation via glycerol kinase pathway in Microbispora rosea

Class: Polyol metabolism. Proteins placed by automatic annotation (unreviewed entries).

Sub-pathway: sn-glycerol 3-phosphate from glycerol
Step 1 of 1: glycerol kinase (EC 2.7.1.30). Genes: glpK (SAMN05421833_13380, A0A1N7GWQ3), glpK (SAMN05421833_13383, A0A1N7GWV5)
  glycerol + ATP = sn-glycerol 3-phosphate + ADP + H(+) [RHEA:21644]
